A KEGG organism pathway
Organism: Vibrio paracholerae (Prokaryotes > Bacteria > other Gammaproteobacteria > Vibrio)
The steps and any description are KEGG's general ones. This genome's genes are matched to them by orthology.

Reactions:
- Phosphonoacetaldehyde => Acetaldehyde. Phosphonoacetaldehyde + H2O <=> Acetaldehyde + Orthophosphate (R00747, EC 3.11.1.1). Catalysed by phosphonoacetaldehyde hydrolase: phnX_1 (SA104470976_03365).
- Methylphosphonate => alpha-D-Ribose 1-methylphosphonate 5-triphosphate. ATP + Methylphosphonate <=> alpha-D-Ribose 1-methylphosphonate 5-triphosphate + Adenine (R10185, EC 2.7.8.37). Catalysed by alpha-D-ribose 1-methylphosphonate 5-triphosphate synthase subunit PhnI: phnI (SA104470976_00034).
- alpha-D-Ribose 1-methylphosphonate 5-phosphate => Methane + alpha-D-Ribose 1,2-cyclic phosphate 5-phosphate. alpha-D-Ribose 1-methylphosphonate 5-phosphate + S-Adenosyl-L-methionine + Reduced acceptor <=> alpha-D-Ribose 1,2-cyclic phosphate 5-phosphate + Methane + L-Methionine + 5'-Deoxyadenosine + Acceptor (R10204, EC 4.7.1.1). Catalysed by alpha-D-ribose 1-methylphosphonate 5-phosphate C-P lyase: phnJ (SA104470976_00033).
- 2-Aminoethylphosphonate => Phosphonoacetaldehyde. 2-Aminoethylphosphonate + Pyruvate <=> Phosphonoacetaldehyde + L-Alanine (R04152, EC 2.6.1.37). Catalysed by 2-aminoethylphosphonate-pyruvate transaminase: phnW (SA104470976_03364).

The pathway described above: Phosphonate and phosphinate metabolism - Vibrio paracholerae
KEGG pathway vpl00440
Class: Metabolism > Metabolism of other amino acids

Natural products containing carbon-phosphorous bonds, so-called C-P compounds, are derivatives of phosphonate and phosphinate with substitution of alkyl group for hydrogen of phosphorus-hydrogen bonds. C-P compounds have been found in many organisms, but only protists and bacteria, mostly Actinobacteria, have biosynthetic capacity. A common reaction in the biosynthetic pathway is C-P bond forming reaction from phosphoenolpyruvate (PEP) to phosphonopyruvate (PnPy) catalyzed by PEP phosphomutase. 2-Aminoethylphosphonate (AEP) is the most abundant C-P compound in the natural world. AEP derivatives include phosphonoprotein, phosphonoglycan, and phosphonolipid. Other known C-P compounds are bioactive substances used in medicine (antibiotics) and agriculture (herbicide) such as fosfomycin, FR-33289, rhizocticin, and bialaphos.
